# Solute transport > carrier-mediated transport > CPA superfamily

Organism: Saccharum spontaneum
Source: MapMan bin assignment (PLAZA 5.0)

Solute transport > carrier-mediated transport > CPA superfamily > CPA-1 family (22):
Sspon.06G0017850-2B, Sspon.02G0001450-1A, Sspon.02G0046040-1B, Sspon.02G0001450-4D, Sspon.02G0000180-1A, Sspon.02G0045890-2D, Sspon.06G0017850-1A, Sspon.07G0013230-1P, Sspon.08G0009060-1A, Sspon.02G0017350-2B, Sspon.02G0011970-2C, Sspon.08G0009060-2B, Sspon.08G0009060-3C, Sspon.02G0001450-3C, Sspon.02G0011970-1A, Sspon.02G0017350-1A, Sspon.08G0009060-4D, Sspon.06G0017850-3C, Sspon.07G0013230-1A, Sspon.07G0013230-2B, Sspon.06G0017850-1P, Sspon.02G0046040-2C

Solute transport > carrier-mediated transport > CPA superfamily > CPA-2 family (55):
- Sspon.06G0004030-1A
- Sspon.02G0048240-1C
- Sspon.02G0008710-1A
- Sspon.07G0024310-2C
- Sspon.08G0007260-3C
- Sspon.07G0023150-2C
- Sspon.07G0023150-1B
- Sspon.01G0031670-3D
- Sspon.02G0032670-3C
- Sspon.02G0031620-1A
- Sspon.07G0023150-3D
- Sspon.06G0012690-1A
- Sspon.02G0045300-2C
- Sspon.07G0027210-2C
- Sspon.03G0003970-3C
- Sspon.01G0001670-4D
- Sspon.05G0021400-3P
- Sspon.02G0045300-1T
- Sspon.02G0008710-2C
- Sspon.08G0007260-4D
- Sspon.07G0024310-1B
- Sspon.05G0020770-2C
- Sspon.03G0003970-1P
- Sspon.02G0045310-1B
- Sspon.02G0032670-2B
- Sspon.06G0012690-2B
- Sspon.03G0003970-2B
- Sspon.07G0024310-1P
- Sspon.01G0001670-2B
- Sspon.07G0005830-2C
- Sspon.01G0001670-3C
- Sspon.02G0032670-4D
- Sspon.06G0004030-3D
- Sspon.07G0015450-2C
- Sspon.05G0020770-1A
- Sspon.04G0023130-1B
- Sspon.05G0021400-2B
- Sspon.07G0015450-1A
- Sspon.07G0024310-3D
- Sspon.07G0005830-1A
- Sspon.06G0004030-1T
- Sspon.02G0045300-3D
- Sspon.05G0021400-1P
- Sspon.01G0031670-1A
- Sspon.05G0021400-1A
- Sspon.01G0001670-1A
- Sspon.07G0027210-1B
- Sspon.05G0000450-2D
- Sspon.02G0045300-1B
- Sspon.04G0023130-2C
- Sspon.03G0003970-1A
- Sspon.02G0008710-3D
- Sspon.01G0031670-2B
- Sspon.05G0000450-1A
- Sspon.06G0004030-2C

Identifier: 24.2.8
Parent bin: Solute transport > carrier-mediated transport
Child terms with annotated genes: Solute transport > carrier-mediated transport > CPA superfamily > CPA-1 family (22); Solute transport > carrier-mediated transport > CPA superfamily > CPA-2 family (55)
